Uri1
Organism: Mus musculus (translated from human by orthology)
Identifier: Q3TLD5
Protein name: Unconventional prefoldin RPB5 interactor

Regulation collected from pathway and interaction resources:
- Rps6kb1 (Ribosomal protein S6 kinase beta-1) inhibits Uri1 [PhosphoSite, REACH, SIGNOR, Sparser, dbPTM, iPTMnet; PMID 21397856, 27505673, 17936702]
- Map3k3 (Mitogen-activated protein kinase kinase kinase 3) acts on Uri1 [PhosphoPoint, SPIKE; PMID 14743216, 17145710]
- Signalling regulators without a cited paper, each activates Uri1: Clk2, Csnk2a1, Nek3, Pim2, Tnni3k [PhosphoNetworks, Wang]; Csnk1e, Npr2 [Wang]; Lpar6 [KEGG]; Prkaca [PhosphoNetworks, PhosphoSite, Wang]
- Phosphorylation at Ser373 by Rps6kb1 [PhosphoSite, REACH, SIGNOR, Sparser, dbPTM; PMID 17936702, 21397856]; Prkaca [PhosphoSite]
- Binding partners, no direction known: Dmap1 [HPRD, Lit-BM-17; PMID 15367675]; Gtf2f2 [HINT, HPRD, IntAct; PMID 12737519, 20195357]; Pfdn2 [HINT, IntAct; PMID 15923622, 33961781, 25036637]; Polr2e [HINT, HPRD, IntAct; PMID 12737519, 14615539, 15923622, 33961781, 35271311, 16055720]; Ppp1cc [BioGRID, HINT, IntAct; PMID 21397856, 24366813, 26496610, 27505673, 28330616, 33961781]; Rpap3 [HINT, IntAct, Lit-BM-17; PMID 33961781, 25036637, 17643375, 19450687]; Stap1 [HINT, HPRD; PMID 14615539, 15923622]